One subsystem of AGORA2 Lachnospiraceae nov ERR1022308, a genome-scale metabolic model of Lachnospiraceae nov ERR1022308, version 2.01: 24 reactions and 15 genes.
Reactions are grouped by the subsystem they have in other AGORA2 strains.

reaction | equation | compartment | EC | gene rule | PMID
Cobinamide adenyltransferase | ATP + Cobinamide + H+ <=> Adenosyl cobinamide + triphosphate(5-) | cytoplasm | 2.5.1.17 | ERR1022308.contigs.RAST.CDS.3403 or ERR1022308.contigs.RAST.CDS.43 | -
Adenosyl cobinamide kinase | Adenosyl cobinamide + ATP => Adenosyl cobinamide phosphate + ADP + H+ | cytoplasm | 2.7.1.156 | ERR1022308.contigs.RAST.CDS.1701 | -
Adenosyl cobinamide phosphate guanyltransferase | Adenosyl cobinamide phosphate + GTP + H+ => Adenosine-GDP-cobinamide + Diphosphate | cytoplasm | 2.7.1.156 | ERR1022308.contigs.RAST.CDS.1701 | -
Adenosylcobalamin 5-phosphate synthase | Adenosine-GDP-cobinamide + N1-(alpha-D-ribosyl)-5,6-dimethylbenzimidazole => Adenosylcobalamin + GMP + H+ | cytoplasm | 3.1.3.73 | ERR1022308.contigs.RAST.CDS.1673 | -
Adenosyl cobinamide kinase (GTP) | Adenosyl cobinamide + GTP => Adenosyl cobinamide phosphate + GDP + H+ | cytoplasm | 2.7.1.156 | ERR1022308.contigs.RAST.CDS.1701 | -
precorrin-8X methylmutase | cobalt-precorrin 8 <=> Cobyrinate | cytoplasm | 5.4.1.2 | ERR1022308.contigs.RAST.CDS.1668 | -
Oxygen Independent coproporphyrinogen-III oxidase | 2 S-Adenosyl-L-methionine + Coproporphyrinogen III => 2 CO2 + 2 5-Deoxyadenosine + 2 L-methionine + Protoporphyrinogen IX | cytoplasm | 1.3.99.22 | - | -
cob(I)yrinic acid a,c-diamide adenosyltransferase | ATP + Cob(I)yrinate a,c diamide + H+ => Adenosyl cobyrinate diamide + triphosphate(5-) | cytoplasm | 2.5.1.17 | ERR1022308.contigs.RAST.CDS.3403 or ERR1022308.contigs.RAST.CDS.43 | -
adenosylcobyric acid synthase (glutamine-hydrolysing) | Adenosyl cobyrinate diamide + 4 ATP + 4 L-glutamine + 4 H2O => adenosyl-cobyric acid + 4 ADP + 4 L-glutamate + 4 H+ + 4 phosphate | cytoplasm | 6.3.5.10 | ERR1022308.contigs.RAST.CDS.1669 | -
adenosylcobinamide-phosphate synthase | adenosyl-cobyric acid + 1-Aminopropan-2-ol + ATP => Adenosyl cobinamide + ADP + H+ + phosphate | cytoplasm | 6.3.1.10 | ERR1022308.contigs.RAST.CDS.1671 | -
adenosylcobinamide-phosphate synthase | adenosyl-cobyric acid + D-1-Aminopropan-2-ol O-phosphate + ATP => Adenosyl cobinamide phosphate + ADP + H+ + phosphate | cytoplasm | 6.3.1.10 | ERR1022308.contigs.RAST.CDS.1671 | -
precorrin-3B C17-methyltransferase | S-Adenosyl-L-methionine + Precorrin 3B => S-Adenosyl-L-homocysteine + 3 H+ + Precorrin 4 | cytoplasm | 2.1.1.131 | ERR1022308.contigs.RAST.CDS.1705 | -
S adenosyl L methionine precorrin 1 C methyltransferase | S-Adenosyl-L-methionine + Precorrin 1 <=> S-Adenosyl-L-homocysteine + dihydrosirohydrochlorin | cytoplasm | - | ERR1022308.contigs.RAST.CDS.3915 or ERR1022308.contigs.RAST.CDS.3913 | -
S adenosyl L methionine uroporphyrinogen III C methyltransferase | S-Adenosyl-L-methionine + Uroporphyrinogen III <=> S-Adenosyl-L-homocysteine + H+ + Precorrin 1 | cytoplasm | - | ERR1022308.contigs.RAST.CDS.3913 or ERR1022308.contigs.RAST.CDS.3915 | -
precorrin-2 C20-methyltransferase | S-Adenosyl-L-methionine + dihydrosirohydrochlorin => S-Adenosyl-L-homocysteine + H+ + Precorrin 3 A | cytoplasm | 2.1.1.130 | ERR1022308.contigs.RAST.CDS.1708 | -
precorrin-4 C11-methyltransferase | S-Adenosyl-L-methionine + Precorrin 4 => S-Adenosyl-L-homocysteine + H+ + Precorrin 5 | cytoplasm | 2.1.1.133 | ERR1022308.contigs.RAST.CDS.1707 | -
precorrin-8X methylmutase | H+ + Precorrin 8 => Hydrogenobyrinate | cytoplasm | 5.4.1.2 | ERR1022308.contigs.RAST.CDS.1668 | -
alpha-ribazole 5-phosphate phosphatase | N1-(5-Phospho-alpha-D-ribosyl)-5,6-dimethylbenzimidazole + H2O => phosphate + N1-(alpha-D-ribosyl)-5,6-dimethylbenzimidazole | cytoplasm | 3.1.3.- | ERR1022308.contigs.RAST.CDS.5803 | -
sirohydrochlorin cobaltochelatase, irreversible | Co2+ + sirohydrochlorin => cobalt-precorrin 2 + H+ | cytoplasm | 4.99.1.3 | ERR1022308.contigs.RAST.CDS.4308 | -
precorrin-2 C20-methyltransferase | S-Adenosyl-L-methionine + cobalt-precorrin 2 => S-Adenosyl-L-homocysteine + cobalt-precorrin 3 + H+ | cytoplasm | 2.1.1.130 | ERR1022308.contigs.RAST.CDS.1708 | -
precorrin-3B C17-methyltransferase | S-Adenosyl-L-methionine + cobalt-precorrin 3 => S-Adenosyl-L-homocysteine + cobalt-precorrin 4 | cytoplasm | 2.1.1.131 | ERR1022308.contigs.RAST.CDS.1705 | -
precorrin-4 C11-methyltransferase | S-Adenosyl-L-methionine + cobalt-precorrin 4 => S-Adenosyl-L-homocysteine + cobalt-precorrin 5 + H+ | cytoplasm | 2.1.1.133 | ERR1022308.contigs.RAST.CDS.1707 | -
sirohydrochlorin ferrochelatase | Fe2+ + sirohydrochlorin => 3 H+ + Siroheme | cytoplasm | 2.1.1.107, 1.3.1.76, 4.99.1.4 | ERR1022308.contigs.RAST.CDS.4308 or ERR1022308.contigs.RAST.CDS.3913 | -
threonine-phosphate decarboxylase | H+ + L-Threonine O-3-phosphate => D-1-Aminopropan-2-ol O-phosphate + CO2 | cytoplasm | 4.1.1.81 | ERR1022308.contigs.RAST.CDS.1670 | -

Subsystem: Vitamin B12 metabolism